Organism: Miscanthus sinensis
Source: MapMan bin assignment (PLAZA 5.0)

Genes assigned to this bin (6):
Misin05G276100, Misin06G266300, Misin06G269900, Misin08G118400, Misin18G151100, Misin19G141900

MapMan bin: Cell cycle organisation > cell cycle control > regulation > MuvB/DREAM regulatory complexes > component TCX5/6
Identifier: 13.1.2.1.3
Parent bin: Cell cycle organisation > cell cycle control > regulation > MuvB/DREAM regulatory complexes
